Folate biosynthesis in unclassified Mitsuokella (metagenomic species pangenome msp_1326)
Subsystem of Gut microbiome atlas model msp_1326, a genome-scale metabolic model of unclassified Mitsuokella (metagenomic species pangenome msp_1326). It holds 11 reactions.
The model file names no subsystems; reactions are grouped by the subsystem or pathway that their identifiers have in BiGG, VMH, KEGG or MetaCyc, so a group may be only a fragment of its pathway.

1. GTP 7,8-8,9-dihydrolase (rxn00302), EC 3.5.4.16
   H2O + GTP → Formamidopyrimidine nucleoside triphosphate  (cytosol)

2. Formamidopyrimidine nucleoside triphosphate 7,8-8,9-dihydrolase (rxn03419), EC 3.5.4.16
   H2O + Formamidopyrimidine nucleoside triphosphate ⇌ Formate + H+ + 2,5-Diaminopyrimidine nucleoside triphosphate  (cytosol)

3. GTP 7,8-8,9-dihydrolase (rxn03421), EC 3.5.4.16, 6.-.-.-
   2,5-Diaminopyrimidine nucleoside triphosphate ⇌ 2,5-Diamino-6-(5'-triphosphoryl-3',4'-trihydroxy-2'-oxopentyl)- amino-4-oxopyrimidine  (cytosol)

4. 2-Amino-4-hydroxy-6-(erythro-1,2,3-trihydroxypropyl) (rxn03174), EC 3.5.4.16
   2,5-Diamino-6-(5'-triphosphoryl-3',4'-trihydroxy-2'-oxopentyl)- amino-4-oxopyrimidine → H2O + 7,8-Dihydroneopterin 3'-triphosphate  (cytosol)

5. 2-Amino-4-hydroxy-6-(erythro-1,2,3-trihydroxypropyl) (rxn03167), EC 3.1.3.1
   3 H2O + 7,8-Dihydroneopterin 3'-triphosphate → 3 Phosphate + 3 H+ + Dihydroneopterin  (cytosol)

6. 2-Amino-4-hydroxy-6-(D-erythro-1,2,3-trihydroxypropyl)-7,8- (rxn02504), EC 4.1.2.25
   Dihydroneopterin ⇌ Glycolaldehyde + 6-hydroxymethyl dihydropterin  (cytosol)

7. 2-Amino-4-hydroxy-6-hydroxymethyl-7,8-dihydropteridine:4- (rxn02200), EC 2.5.1.15
   ABEE + 6-hydroxymethyl dihydropterin → H2O + Dihydropteroate  (cytosol)

8. 7,8-dihydropteroate:L-glutamate ligase (ADP-forming) (rxn01603), EC 6.3.2.12, 6.3.2.17
   ATP + L-Glutamate + Dihydropteroate → ADP + Phosphate + H+ + Dihydrofolate  (cytosol)

9. ATP:2-amino-4-hydroxy-6-hydroxymethyl-7,8-dihydropteridine (rxn02503), EC 2.7.6.3
   ATP + 6-hydroxymethyl dihydropterin → AMP + 2-Amino-4-hydroxy-6-hydroxymethyl-7-8-dihydropteridinediphosphate  (cytosol)

10. 2-Amino-4-hydroxy-6-hydroxymethyl-7,8-dihydropteridine- (rxn02201), EC 2.5.1.15
   ABEE + 2-Amino-4-hydroxy-6-hydroxymethyl-7-8-dihydropteridinediphosphate → PPi + Dihydropteroate  (cytosol)

11. Tetrahydrofolate:L-glutamate gamma-ligase (ADP-forming) (rxn00689), EC 6.3.2.17
   ATP + L-Glutamate + Tetrahydrofolate → ADP + Phosphate + H+ + THF-L-glutamate  (cytosol)